hemorrhoid
Mus musculus, Rat Genome Database disease ontology annotations

A pelvic varices that is characterized by swollen, inflamed veins around the anus or lower rectum.

Identifier: DOID:9746
Synonyms: hemorrhoidal disease; hemorrhoids
Parent terms: is a anus disease; is a skin disease; is a pelvic varices
Evidence codes: ISO sequence orthology

Genes annotated directly (1):
- Pon1 (paraoxonase 1): ISO from CTD PMID:19022366
